Organism: Magnolia biondii
Source: MapMan bin assignment (PLAZA 5.0)

Genes assigned to this bin (3):
- MBI14_g11607_MAGBIO
- MBI17_g17487_MAGBIO
- MBI05_g35194_MAGBIO

MapMan bin: Photosynthesis > calvin cycle > ribulose-1,5-bisphosphat carboxylase/oxygenase (RuBisCo) activity > RuBisCo regulation > ATP-dependent activase (RCA)
Identifier: 1.2.1.3.2
Parent bin: Photosynthesis > calvin cycle > ribulose-1,5-bisphosphat carboxylase/oxygenase (RuBisCo) activity > RuBisCo regulation
